glysoja_011532 targets
Glycine soja, PlantRegMap

Method: promoter motif matches that lie in conserved elements or pass the FunTFBS conservation filter

Targets with a functional binding site (FunTFBS) (40):
glysoja_028444, glysoja_002438, glysoja_017397, glysoja_033322, glysoja_014353, glysoja_013044, glysoja_034962, glysoja_047445, glysoja_037274, glysoja_010809, glysoja_010607, glysoja_003579, glysoja_003145, glysoja_040168, glysoja_021576, glysoja_010238, glysoja_045739, glysoja_000184, glysoja_002130, glysoja_028091, glysoja_026181, glysoja_040012, glysoja_026861, glysoja_006940, glysoja_014255,
glysoja_048442, glysoja_050046, glysoja_019524, glysoja_024575, glysoja_031277, glysoja_038352, glysoja_002206, glysoja_014001, glysoja_026195, glysoja_037188, glysoja_015530, glysoja_041456, glysoja_034578, glysoja_041633, glysoja_031337

Targets with a motif in a conserved element (224):
glysoja_048979, glysoja_038904, glysoja_001572, glysoja_020730, glysoja_037150, glysoja_019528, glysoja_024507, glysoja_034216, glysoja_047841, glysoja_015745, glysoja_027145, glysoja_001892, glysoja_038587, glysoja_002054, glysoja_007771, glysoja_018733, glysoja_022424, glysoja_032965, glysoja_027834, glysoja_005243, glysoja_031735, glysoja_040513, glysoja_048310, glysoja_025146, glysoja_019927,
glysoja_034449, glysoja_007411, glysoja_013500, glysoja_034336, glysoja_022585, glysoja_045342, glysoja_023735, glysoja_023415, glysoja_044480, glysoja_050020, glysoja_044088, glysoja_033691, glysoja_043438, glysoja_002278, glysoja_030902, glysoja_011541, glysoja_016601, glysoja_003842, glysoja_009226, glysoja_034918, glysoja_008520, glysoja_045194, glysoja_022141, glysoja_027742, glysoja_020898,
glysoja_013383, glysoja_000402, glysoja_025496, glysoja_047838, glysoja_015047, glysoja_013126, glysoja_030323, glysoja_037259, glysoja_046704, glysoja_044468, glysoja_000806, glysoja_032186, glysoja_025650, glysoja_043197, glysoja_002385, glysoja_004447, glysoja_047105, glysoja_031622, glysoja_014249, glysoja_031139, glysoja_003992, glysoja_043668, glysoja_043898, glysoja_016136, glysoja_025301,
glysoja_003179, glysoja_010519, glysoja_019623, glysoja_002613, glysoja_048958, glysoja_031344, glysoja_044474, glysoja_043986, glysoja_023017, glysoja_014981, glysoja_000174, glysoja_034485, glysoja_049080, glysoja_041280, glysoja_045356, glysoja_049300, glysoja_004109, glysoja_022663, glysoja_020971, glysoja_003903, glysoja_039716, glysoja_024493, glysoja_047872, glysoja_048282, glysoja_005329,
glysoja_017069, glysoja_010765, glysoja_007988, glysoja_035031, glysoja_009200, glysoja_012078, glysoja_048616, glysoja_032868, glysoja_012566, glysoja_016019, glysoja_013375, glysoja_036406, glysoja_001528, glysoja_046859, glysoja_037488, glysoja_022593, glysoja_024846, glysoja_024992, glysoja_022839, glysoja_041818, glysoja_037574, glysoja_041780, glysoja_041683, glysoja_019523, glysoja_001349,
glysoja_010565, glysoja_016365, glysoja_032079, glysoja_038358, glysoja_045237, glysoja_021170, glysoja_011009, glysoja_026645, glysoja_002421, glysoja_005760, glysoja_016876, glysoja_011532, glysoja_011933, glysoja_016866, glysoja_033876, glysoja_015255, glysoja_007420, glysoja_047781, glysoja_026418, glysoja_029294, glysoja_044738, glysoja_016024, glysoja_014816, glysoja_032848, glysoja_026531,
glysoja_018050, glysoja_026688, glysoja_005124, glysoja_023951, glysoja_031579, glysoja_033664, glysoja_020017, glysoja_011063, glysoja_018653, glysoja_000437, glysoja_029847, glysoja_048924, glysoja_037075, glysoja_016802, glysoja_023254, glysoja_014363, glysoja_043419, glysoja_001776, glysoja_022021, glysoja_039545, glysoja_033782, glysoja_001954, glysoja_001677, glysoja_043698, glysoja_010331,
glysoja_016104, glysoja_011116, glysoja_028475, glysoja_002728, glysoja_004266, glysoja_002051, glysoja_010271, glysoja_015994, glysoja_017818, glysoja_030628, glysoja_048665, glysoja_003720, glysoja_049175, glysoja_030217, glysoja_003437, glysoja_015898, glysoja_040828, glysoja_009060, glysoja_040298, glysoja_026053, glysoja_014078, glysoja_034678, glysoja_005485, glysoja_025300, glysoja_005671,
glysoja_023907, glysoja_037701, glysoja_033209, glysoja_046280, glysoja_010964, glysoja_011453, glysoja_004644, glysoja_008595, glysoja_007804, glysoja_023646, glysoja_016579, glysoja_013446, glysoja_022465, glysoja_021090, glysoja_032985, glysoja_044380, glysoja_017146, glysoja_014458, glysoja_014940, glysoja_015954, glysoja_003894, glysoja_026333, glysoja_003710, glysoja_024998
